RHOBTB1 GTPase cycle

Organism: Xenopus tropicalis
Source: Reactome R-XTR-9013422

Inferred computationally, by protein orthology, from the curated human pathway; names of forms and residue numbers follow that pathway's proteins.

Parent pathway: RHOBTB GTPase Cycle

PMID: 27314390, 18298893, 32354068

Steps in order:

Reaction 1: RHOBTB1 binds GTP
Equation: GTP [cytosol] + rhobtb1 [endosome membrane] -> RHOBTB1:GTP [endosome membrane]
Where:
  RHOBTB1:GTP = complex of GTP, rhobtb1
PMID: 24608665, 27314390, 31871319
Followed by: step 2

Reaction 2: RHOBTB1 binds interacting proteins at the endosome membrane
Equation: RHOBTB1 interacting proteins [cytosol] + RHOBTB1:GTP [endosome membrane] -> RHOBTB1:GTP:RHOBTB1 interacting proteins [endosome membrane]
Where:
  RHOBTB1 interacting proteins = any of CUL3, ROCK1, ROCK2, PDE5A, CCT2, CCT7, COPS2, COPS4, CPSF7, GPS1, HNRNPC, RBBP6, RBMX, RNF20, SPEN, STK38, TRA2B, VIM
  RHOBTB1:GTP:RHOBTB1 interacting proteins = complex of RHOBTB1 interacting proteins, RHOBTB1:GTP
PMID: 31871319, 18835386, 31431478, 30896450

Participating genes (19): cct2, cct7, cops2, cops4, cpsf7, cul3, gps1, hnrnpc, pde5a, rbbp6, rbmx, rhobtb1, rnf20, rock1, rock2, spen, stk38, tra2b, vim